Dimethylallyl diphosphate biosynthesis in Strongylus vulgaris

Class: Isoprenoid biosynthesis. Proteins placed by automatic annotation (unreviewed entries).

Other members. Genes: SVUK_LOCUS11046 (A0A3P7LAC1)
